One subsystem of Gut microbiome atlas model msp_1270, a genome-scale metabolic model of unclassified Lachnospiraceae (metagenomic species pangenome msp_1270): 8 reactions.
The model file names no subsystems; reactions are grouped by the subsystem or pathway that their identifiers have in BiGG, VMH, KEGG or MetaCyc, so a group may be only a fragment of its pathway.

1. 1,2-Dichloroethane halidohydrolase, EC 3.8.1.5
   H2O + Dutch liquid <=> H+ + Cl- + 2-Chloroethanol  (cytosol)

2. trans-1,3-Dichloropropene chlorohydrolase, EC 3.8.1.5
   H2O + trans-1,3-Dichloropropene <=> H+ + Cl- + trans-3-Chloro-2-propene-1-ol  (cytosol)

3. cis-1,3-Dichloropropene chlorohydrolase, EC 3.8.1.5
   H2O + cis-1,3-Dichloropropene <=> H+ + Cl- + cis-3-Chloro-2-propene-1-ol  (cytosol)

4. cis-3-Chloro-2-propene-1-ol:NAD+ oxidoreductase, EC 1.1.1.1
   NAD + cis-3-Chloro-2-propene-1-ol <=> NADH + H+ + cis-3-Chloroallyl aldehyde  (cytosol)

5. rxn06890, EC 1.2.1.3
   H2O + cis-3-Chloroallyl aldehyde => 3 H+ + cis-3-Chloroacrylic acid  (cytosol)

6. trans-3-Chloro-2-propene-1-ol:NAD+ oxidoreductase, EC 1.1.1.1
   NAD + trans-3-Chloro-2-propene-1-ol <=> NADH + H+ + 3-Chloroallyl aldehyde  (cytosol)

7. rxn03552, EC 1.2.1.3
   H2O + 3-Chloroallyl aldehyde => 3 H+ + trans-3-Chloroacrylic acid  (cytosol)

8. Chloroacetaldehyde:NAD+ oxidoreductase, EC 1.2.1.3
   H2O + NAD + 2-Chloroethanal => NADH + 2 H+ + Chloroacetic acid  (cytosol)

Subsystem: Chloroalkane and chloroalkene degradation